One subsystem of EMBL GEMs Aquaspirillum serpens DSM 68, a genome-scale metabolic model of Aquaspirillum serpens DSM 68: 60 reactions and 3 genes.
The model file names no subsystems; reactions are grouped by the subsystem or pathway that their identifiers have in BiGG, VMH, KEGG or MetaCyc, so a group may be only a fragment of its pathway.

reaction | equation | compartment | EC | gene rule | PMID
LalaDgluMdap (tripeptide) transport via diffusion (extracellular to periplasm) | L-alanine-D-glutamate-meso-2,6-diaminoheptanedioate [extracellular space] <-> L-alanine-D-glutamate-meso-2,6-diaminoheptanedioate [periplasm] | several | - | - | -
Acetate transport via diffusion (extracellular to periplasm) | Acetate [extracellular space] <-> Acetate [periplasm] | several | - | WP_022653160.1 or WP_022654367.1 | -
Adenine transport via diffusion (extracellular to periplasm) | Adenine [extracellular space] <-> Adenine [periplasm] | several | - | - | -
GlcNAc-anhMurNAc transport via diffusion (extracellular to periplasm) | N-Acetyl-D-glucosamine(anhydrous)N-Acetylmuramic acid [extracellular space] <-> N-Acetyl-D-glucosamine(anhydrous)N-Acetylmuramic acid [periplasm] | several | - | - | -
Butanesulfonate transport via diffusion (extracellular to periplasm) | Butanesulfonate [extracellular space] <-> Butanesulfonate [periplasm] | several | - | WP_022653160.1 or WP_022654367.1 | -
Butyrate transport via diffusion (extracellular to periplasm) | Butyrate (n-C4:0) [extracellular space] <-> Butyrate (n-C4:0) [periplasm] | several | - | WP_022653160.1 or WP_022654367.1 | -
Calcium (Ca+2) transport via diffusion (extracellular to periplasm) | Calcium [extracellular space] <-> Calcium [periplasm] | several | 3.6.3.8 | WP_022653160.1 or WP_022654367.1 | -
Chloride (Cl-1) transport via diffusion (extracellular to periplasm) | Chloride [extracellular space] <-> Chloride [periplasm] | several | - | WP_022653160.1 or WP_022654367.1 | -
CO2 transport via diffusion (extracellular to periplasm) | CO2 [extracellular space] <-> CO2 [periplasm] | several | - | WP_022653160.1 or WP_022654367.1 | -
Cobalt (Co+2) transport via diffusion (extracellular to periplasm) | Co2+ [extracellular space] <-> Co2+ [periplasm] | several | - | WP_022653160.1 or WP_022654367.1 | -
Copper (Cu+2) transport via diffusion (extracellular to periplasm) | Cu2+ [extracellular space] <-> Cu2+ [periplasm] | several | - | WP_022653160.1 or WP_022654367.1 | -
Copper (Cu+1) transport via diffusion (extracellular to periplasm) | Cu+ [extracellular space] <-> Cu+ [periplasm] | several | - | WP_022653160.1 or WP_022654367.1 | -
L-cysteine transport via diffusion (extracellular to periplasm) | L-Cysteine [extracellular space] <-> L-Cysteine [periplasm] | several | - | - | -
Decanoate transport via diffusion (extracellular to periplasm) | Decanoate (n-C10:0) [extracellular space] <-> Decanoate (n-C10:0) [periplasm] | several | - | - | -
Ethanesulfonate transport via diffusion (extracellular to periplasm) | Ethanesulfonate [extracellular space] <-> Ethanesulfonate [periplasm] | several | - | WP_022653160.1 or WP_022654367.1 | -
Ethanol transport via diffusion (extracellular to periplasm) | Ethanol [extracellular space] <-> Ethanol [periplasm] | several | - | WP_022653160.1 or WP_022654367.1 | -
Iron (II) transport via diffusion (extracellular to periplasm) | Fe2+ [extracellular space] <-> Fe2+ [periplasm] | several | - | WP_022653160.1 or WP_022654367.1 | -
Iron (III) transport via diffusion (extracellular to periplasm) | Fe3+ [extracellular space] <-> Fe3+ [periplasm] | several | - | WP_022653160.1 or WP_022654367.1 | -
Formate transport via diffusion (extracellular to periplasm) | Formate [extracellular space] <-> Formate [periplasm] | several | - | WP_022653160.1 or WP_022654367.1 | -
Glycero-3-phosphoethanolamine transport via diffusion (extracellular to periplasm) | Sn-Glycero-3-phosphoethanolamine [extracellular space] <-> Sn-Glycero-3-phosphoethanolamine [periplasm] | several | - | - | -
Glucose transport via diffusion (extracellular to periplasm) | D-Glucose [extracellular space] <-> D-Glucose [periplasm] | several | - | - | -
D-glucuronat transport via diffusion (extracellular to periplasm) | D-Glucuronate [extracellular space] <-> D-Glucuronate [periplasm] | several | - | WP_022653160.1 or WP_022654367.1 | -
L-glutamine transport via diffusion (extracellular to periplasm) | L-Glutamine [extracellular space] <-> L-Glutamine [periplasm] | several | - | - | -
Glycerol-3-phosphate transport via diffusion (extracellular to periplasm) | Glycerol 3-phosphate [extracellular space] <-> Glycerol 3-phosphate [periplasm] | several | - | - | -
Glycerol transport via diffusion (extracellular to periplasm) | Glycerol [extracellular space] <-> Glycerol [periplasm] | several | - | WP_022653160.1 or WP_022654367.1 | -
H2O transport via diffusion (extracellular to periplasm) | H2O [extracellular space] <-> H2O [periplasm] | several | - | WP_022652744.1 or WP_022653160.1 or WP_022654367.1 (can also be spontaneous) | -
Hydrogen transport via diffusion (extracellular to periplasm) | H2 [extracellular space] <-> H2 [periplasm] | several | - | WP_022653160.1 or WP_022654367.1 | -
Proton transport via diffusion (extracellular to periplasm) | H+ [extracellular space] <-> H+ [periplasm] | several | - | WP_022653160.1 or WP_022654367.1 | -
Hexanoate transport via diffusion (extracellular to periplasm) | Hexanoate (n-C6:0) [extracellular space] <-> Hexanoate (n-C6:0) [periplasm] | several | - | - | -
Hypoxanthine transport via diffusion (extracellular to periplasm) | Hypoxanthine [extracellular space] <-> Hypoxanthine [periplasm] | several | - | WP_022653160.1 or WP_022654367.1 | -
L-isoleucine transport via diffusion (extracellular to periplasm) | L-Isoleucine [extracellular space] <-> L-Isoleucine [periplasm] | several | - | WP_022653160.1 or WP_022654367.1 | -
Isethionate transport via diffusion (extracellular to periplasm) | Isethionic acid [extracellular space] <-> Isethionic acid [periplasm] | several | - | WP_022653160.1 or WP_022654367.1 | -
Potassium transport via diffusion (extracellular to periplasm) | Potassium [extracellular space] <-> Potassium [periplasm] | several | - | WP_022653160.1 or WP_022654367.1 | -
L-leucine transport via diffusion (extracellular to periplasm) | L-Leucine [extracellular space] <-> L-Leucine [periplasm] | several | - | WP_022653160.1 or WP_022654367.1 | -
L-lysine transport via diffusion (extracellular to periplasm) | L-Lysine [extracellular space] <-> L-Lysine [periplasm] | several | - | WP_022653160.1 or WP_022654367.1 | -
Methanol transport via diffusion (extracellular to periplasm) | Methanol [extracellular space] <-> Methanol [periplasm] | several | - | WP_022653160.1 or WP_022654367.1 | -
Magnesium (Mg+2) transport via diffusion (extracellular to periplasm) | Magnesium [extracellular space] <-> Magnesium [periplasm] | several | - | WP_022653160.1 or WP_022654367.1 | -
Manganese (Mn+2) transport via diffusion (extracellular to periplasm) | Mn2+ [extracellular space] <-> Mn2+ [periplasm] | several | - | WP_022653160.1 or WP_022654367.1 | -
Molybdate transport via diffusion (extracellular to periplasm) | Molybdate [extracellular space] <-> Molybdate [periplasm] | several | - | WP_022653160.1 or WP_022654367.1 | -
Methanesulfonate transport via diffusion (extracellular to periplasm) | Methanesulfonate [extracellular space] <-> Methanesulfonate [periplasm] | several | - | WP_022653160.1 or WP_022654367.1 | -
Sodium transport via diffusion (extracellular to periplasm) | Sodium [extracellular space] <-> Sodium [periplasm] | several | - | WP_022653160.1 or WP_022654367.1 | -
Ammonia transport via diffusion (extracellular to periplasm) | Ammonium [extracellular space] <-> Ammonium [periplasm] | several | - | WP_022653160.1 or WP_022654367.1 (can also be spontaneous) | -
Nickel transport via diffusion (extracellular to periplasm) | Nickel [extracellular space] <-> Nickel [periplasm] | several | - | WP_022653160.1 or WP_022654367.1 | -
Nitrite transport via diffusion (extracellular to periplasm) | Nitrite [extracellular space] <-> Nitrite [periplasm] | several | - | WP_022653160.1 or WP_022654367.1 | -
Nitrate transport via diffusion (extracellular to periplasm) | Nitrate [extracellular space] <-> Nitrate [periplasm] | several | - | WP_022653160.1 or WP_022654367.1 | -
Octanoate transport via diffusion (extracellular to periplasm) | Octanoate (n-C8:0) [extracellular space] <-> Octanoate (n-C8:0) [periplasm] | several | - | - | -
Ornithine transport via diffusion (extracellular to periplasm) | Ornithine [extracellular space] <-> Ornithine [periplasm] | several | - | - | -
Phosphate transport via diffusion (extracellular to periplasm) | Phosphate [extracellular space] <-> Phosphate [periplasm] | several | - | WP_022653160.1 or WP_022654367.1 | -
Propionate transport via diffusion | Propionate (n-C3:0) [extracellular space] <-> Propionate (n-C3:0) [periplasm] | several | - | WP_022653160.1 or WP_022654367.1 | -
L-Prolinylglycine transport via diffusion (extracellular to periplasm) | L-Prolinylglycine [extracellular space] <-> L-Prolinylglycine [periplasm] | several | - | - | -
Putrescine transport via diffusion (extracellular to periplasm) | Putrescine [extracellular space] <-> Putrescine [periplasm] | several | - | - | -
Pyruvate transport via diffusion (extracellular to periplasm) | Pyruvate [extracellular space] <-> Pyruvate [periplasm] | several | - | WP_022653160.1 or WP_022654367.1 | -
Sulfite transport via diffusion (extracellular to periplasm) | Sulfite [extracellular space] <-> Sulfite [periplasm] | several | - | WP_022653160.1 or WP_022654367.1 | -
Sulfate transport via diffusion (extracellular to periplasm) | Sulfate [extracellular space] <-> Sulfate [periplasm] | several | - | WP_022653160.1 or WP_022654367.1 | -
Sulfoaceate transport via diffusion (extracellular to periplasm) | Sulfoacetate [extracellular space] <-> Sulfoacetate [periplasm] | several | - | WP_022653160.1 or WP_022654367.1 | -
D-tartrate transport via diffusion (extracellular to periplasm) | D-tartrate [extracellular space] <-> D-tartrate [periplasm] | several | - | - | -
Taurine transport via diffusion (extracellular to periplasm) | Taurine [extracellular space] <-> Taurine [periplasm] | several | - | WP_022653160.1 or WP_022654367.1 | -
Thiosulfate transport via diffusion (extracellular to periplasm) | Thiosulfate [extracellular space] <-> Thiosulfate [periplasm] | several | - | WP_022653160.1 or WP_022654367.1 | -
L-valine transport via diffusion (extracellular to periplasm) | L-Valine [extracellular space] <-> L-Valine [periplasm] | several | - | WP_022653160.1 or WP_022654367.1 | -
Zinc (Zn+2) transport via diffusion (extracellular to periplasm) | Zinc [extracellular space] <-> Zinc [periplasm] | several | - | WP_022653160.1 or WP_022654367.1 | -

Genes: WP_022653160.1, WP_022654367.1, WP_022652744.1

Subsystem: Transport, Outer Membrane Porin